S-adenosylmethioninamine biosynthesis in Gluconobacter oxydans 621H

Class: Amine and polyamine biosynthesis. Proteins placed by automatic annotation (unreviewed entries).

Sub-pathway: S-adenosylmethioninamine from S-adenosyl-L-methionine
Step 1 of 1: adenosylmethionine decarboxylase (EC 4.1.1.50). Genes: speH (GOX1090, Q5FRY7)
  S-adenosyl-L-methionine + H(+) = S-adenosyl 3-(methylsulfanyl)propylamine + CO2 [RHEA:15981]
